CTP biosynthesis via de novo pathway in Marilutibacter maris

Class: Pyrimidine metabolism. Proteins placed by automatic annotation (unreviewed entries).

Sub-pathway: UDP from UMP (UMPK route)
Step 1 of 1: UMP kinase (EC 2.7.4.22). Genes: pyrH (C9I47_1114, A0A2U9T302)
  UMP + ATP = UDP + ADP [RHEA:24400]

Sub-pathway: CTP from UDP
Step 2 of 2: CTP synthase (glutamine hydrolyzing) (EC 6.3.4.2). Genes: pyrG (C9I47_2162, A0A2U9T8X9)
  UTP + L-glutamine + ATP + H2O = CTP + L-glutamate + ADP + phosphate + 2 H(+) [RHEA:26426]
  UTP + NH4(+) + ATP = CTP + ADP + phosphate + 2 H(+) [RHEA:16597]
  L-glutamine + H2O = L-glutamate + NH4(+) [RHEA:15889]
